# RNA biosynthesis > organelle machinery > RNA polymerase activities > plastid-encoded RNA polymerase (PEP) complex > core components > core component RpoA

Organism: Oryza sativa Japonica Group
Source: MapMan bin assignment (MapMan store resource 541)

Genes assigned to this bin (6):
LOC_Os08g15288, LOC_Os06g39700, p0c500|rpoa_orysj, LOC_Os10g21328, LOC_Os01g57946, LOC_Os04g16842

Identifier: 15.6.1.2.1.1
Parent bin: RNA biosynthesis > organelle machinery > RNA polymerase activities > plastid-encoded RNA polymerase (PEP) complex > core components
